A KEGG organism pathway
Organism: Ruminiclostridium cellulolyticum (Prokaryotes > Bacteria > Clostridia > Ruminiclostridium)
Derived from the reference map by orthology, which does not show that the pathway is active here.

Reaction sequence 1:
(1) 5-Phospho-alpha-D-ribose 1-diphosphate <=> 1-(5-Phospho-D-ribosyl)-ATP. 1-(5-Phospho-D-ribosyl)-ATP + Diphosphate <=> ATP + 5-Phospho-alpha-D-ribose 1-diphosphate (R01071, EC 2.4.2.17). Catalysed by ATP phosphoribosyltransferase: Ccel_0381; ATP phosphoribosyltransferase regulatory subunit: Ccel_0380.
(2) 1-(5-Phospho-D-ribosyl)-ATP => Phosphoribosyl-AMP. 1-(5-Phospho-D-ribosyl)-ATP + H2O <=> Phosphoribosyl-AMP + Diphosphate (R04035, EC 3.6.1.31). Catalysed by phosphoribosyl-AMP cyclohydrolase / phosphoribosyl-ATP pyrophosphohydrolase: Ccel_0389.
(3) Phosphoribosyl-AMP => 5-(5-Phospho-D-ribosylaminoformimino)-1-(5-phosphoribosyl)-imidazole-4-carboxamide. Phosphoribosyl-AMP + H2O <=> 5-(5-Phospho-D-ribosylaminoformimino)-1-(5-phosphoribosyl)-imidazole-4-carboxamide (R04037, EC 3.5.4.19). Catalysed by phosphoribosyl-AMP cyclohydrolase / phosphoribosyl-ATP pyrophosphohydrolase: Ccel_0389.
(4) 5-(5-Phospho-D-ribosylaminoformimino)-1-(5-phosphoribosyl)-imidazole-4-carboxamide <=> N-(5'-Phospho-D-1'-ribulosylformimino)-5-amino-1-(5''-phospho-D-ribosyl)-4-imidazolecarboxamide (R04640, EC 5.3.1.16). Catalysed by phosphoribosylformimino-5-aminoimidazole carboxamide ribotide isomerase: Ccel_0387.
(5) N-(5'-Phospho-D-1'-ribulosylformimino)-5-amino-1-(5''-phospho-D-ribosyl)-4-imidazolecarboxamide => D-erythro-1-(Imidazol-4-yl)glycerol 3-phosphate. N-(5'-Phospho-D-1'-ribulosylformimino)-5-amino-1-(5''-phospho-D-ribosyl)-4-imidazolecarboxamide + L-Glutamine <=> D-erythro-1-(Imidazol-4-yl)glycerol 3-phosphate + 1-(5'-Phosphoribosyl)-5-amino-4-imidazolecarboxamide + L-Glutamate (R04558, EC 4.3.2.10). Catalysed by imidazole glycerol-phosphate synthase subunit HisF: Ccel_0388; imidazole glycerol-phosphate synthase subunit HisH: Ccel_0386.
(6) D-erythro-1-(Imidazol-4-yl)glycerol 3-phosphate => 3-(Imidazol-4-yl)-2-oxopropyl phosphate. D-erythro-1-(Imidazol-4-yl)glycerol 3-phosphate <=> 3-(Imidazol-4-yl)-2-oxopropyl phosphate + H2O (R03457, EC 4.2.1.19). Catalysed by imidazoleglycerol-phosphate dehydratase: Ccel_0384.
(7) 3-(Imidazol-4-yl)-2-oxopropyl phosphate <=> L-Histidinol phosphate. L-Histidinol phosphate + 2-Oxoglutarate <=> 3-(Imidazol-4-yl)-2-oxopropyl phosphate + L-Glutamate (R03243, EC 2.6.1.9). Catalysed by histidinol-phosphate aminotransferase: Ccel_0383, Ccel_1042.
(8) L-Histidinol phosphate => L-Histidinol. L-Histidinol phosphate + H2O <=> L-Histidinol + Orthophosphate (R03013, EC 3.1.3.15). Catalysed by histidinol-phosphatase (PHP family): Ccel_1927.
(9) L-Histidinol => L-Histidinal. L-Histidinol + NAD+ <=> L-Histidinal + NADH + H+ (R03012, EC 1.1.1.23). Catalysed by histidinol dehydrogenase: Ccel_0382.
(10) L-Histidinal => L-Histidine. L-Histidinal + H2O + NAD+ <=> L-Histidine + NADH + H+ (R01163, EC 1.1.1.23). Catalysed by histidinol dehydrogenase: Ccel_0382.

Further reactions:
* N-Methylhistamine => Methylimidazole acetaldehyde. N-Methylhistamine + H2O + Oxygen <=> Methylimidazole acetaldehyde + Ammonia + Hydrogen peroxide (R04674, EC 1.4.3.4). Catalysed by monoamine oxidase: Ccel_1778.

This pathway is Histidine metabolism - Ruminiclostridium cellulolyticum.
KEGG pathway cce00340
Class: Metabolism > Amino acid metabolism

Modules complete in this genome:
* Histidine biosynthesis, PRPP => histidine (M00026)
